Lipoprotein biosynthesis (signal peptide cleavage) in Steroidobacter agaridevorans

Class: Protein modification. Proteins placed by automatic annotation (unreviewed entries).

Other members. Genes: lspA (GCM10011487_66310, A0A829YNU0)
